One subsystem of Gut microbiome atlas model msp_1031, a genome-scale metabolic model of unclassified Sutterella (metagenomic species pangenome msp_1031): 9 reactions.
The model file names no subsystems; reactions are grouped by the subsystem or pathway that their identifiers have in BiGG, VMH, KEGG or MetaCyc, so a group may be only a fragment of its pathway.

1. D-Ribose 1,5-phosphomutase, EC 5.4.2.2, 5.4.2.7
   Ribose 1-phosphate <-> ribose-5-phosphate  (cytosol)

2. ATP:D-ribose-5-phosphate pyrophosphotransferase, EC 2.7.6.1
   ATP + ribose-5-phosphate -> AMP + PRPP  (cytosol)

3. D-Ribose-5-phosphate ketol-isomerase, EC 5.3.1.6
   ribose-5-phosphate <-> D-Ribulose5-phosphate  (cytosol)

4. D-Ribulose-5-phosphate 3-epimerase, EC 5.1.3.1
   D-Ribulose5-phosphate <-> D-Xylulose5-phosphate  (cytosol)

5. beta-D-Glucose:NAD+ 1-oxoreductase, EC 1.1.1.47
   NAD + beta-D-Glucose <-> NADH + H+ + Gluconolactone  (cytosol)

6. beta-D-Glucose:NADP+ 1-oxoreductase, EC 1.1.1.47
   NADP + beta-D-Glucose <-> NADPH + H+ + Gluconolactone  (cytosol)

7. Sedoheptulose-7-phosphate:D-glyceraldehyde-3-phosphate, EC 2.2.1.1
   Glyceraldehyde3-phosphate + Sedoheptulose7-phosphate -> ribose-5-phosphate + D-Xylulose5-phosphate  (cytosol)

8. Sedoheptulose-7-phosphate:D-glyceraldehyde-3-phosphate, EC 2.2.1.2
   Glyceraldehyde3-phosphate + Sedoheptulose7-phosphate <-> D-fructose-6-phosphate + D-Erythrose4-phosphate  (cytosol)

9. glycerate kinase, EC 2.7.1.31
   ATP + Glycerate -> ADP + 2-Phospho-D-glycerate  (cytosol)

Subsystem: Pentose phosphate pathway